One subsystem of Gut microbiome atlas model msp_0799, a genome-scale metabolic model of unclassified Bacteroides (metagenomic species pangenome msp_0799): 13 reactions.
The model file names no subsystems; reactions are grouped by the subsystem or pathway that their identifiers have in BiGG, VMH, KEGG or MetaCyc, so a group may be only a fragment of its pathway.

1. L-Tyrosine:2-oxoglutarate aminotransferase, EC 2.6.1.1, 2.6.1.1, 2.6.1.9, 2.6.1.5, 2.6.1.57, 2.6.1.9
   2-Oxoglutarate + L-Tyrosine ⇌ L-Glutamate + p-hydroxyphenylpyruvate  (cytosol)

2. Chorismate hydroxymutase, EC 5.4.4.2, 5.4.99.6
   Chorismate ⇌ Isochorismate  (cytosol)

3. rxn03397, EC 2.1.1.-
   S-Adenosyl-L-methionine + 2-Octaprenyl-6-methoxy-1,4-benzoquinone → S-Adenosyl-homocysteine + H+ + 2-Octaprenyl-3-methyl-6-methoxy-1,4-benzoquinone  (cytosol)

4. S-adenosyl-L-methionine:gamma-tocopherol 5-O-methyltransferase, EC 2.1.1.95
   S-Adenosyl-L-methionine + gamma-Tocopherol → S-Adenosyl-homocysteine + H+ + Vitamin E  (cytosol)

5. rxn05023, EC 3.1.2.-
   H2O + 1,4-Dihydroxy-2-naphthoyl-CoA → CoA + H+ + 1-4-Dihydroxy-2-naphthoate  (cytosol)

6. rxn04673, EC 2.5.1.-
   1-4-Dihydroxy-2-naphthoate + Phytyl diphosphate → CO2 + PPi + H+ + Demethylphylloquinone  (cytosol)

7. rxn04674, EC 2.1.1.-
   S-Adenosyl-L-methionine + Demethylphylloquinone → S-Adenosyl-homocysteine + H+ + Vitamin K1  (cytosol)

8. s-adenosylmethione:2-demethylmenaquinol methyltransferase, EC 2.1.1.-
   S-Adenosyl-L-methionine + H+ + 2dmmq7 → S-Adenosyl-homocysteine + mql7  (cytosol)

9. rxn07332, EC 2.1.1.-, 2.1.1.295
   S-Adenosyl-L-methionine + 2-Methyl-6-phytylquinol → S-Adenosyl-homocysteine + H+ + 2,3-Dimethyl-5-phytylquinol  (cytosol)

10. rxn07335, EC 2.1.1.95
   S-Adenosyl-L-methionine + delta-Tocopherol → S-Adenosyl-homocysteine + H+ + beta-Tocopherol  (cytosol)

11. 2-succinyl-6-hydroxy-2,4-cyclohexadiene-1-carboxylate synthase, EC 4.2.99.20
   2-Succinyl-5-enolpyruvyl-6-hydroxy-3-cyclohexene-1-carboxylate → Pyruvate + SHCHC  (cytosol)

12. O-succinylbenzoate-CoA synthase, EC 4.2.1.-, 4.2.1.113
   SHCHC → H2O + Succinylbenzoate  (cytosol)

13. O-Succinylbenzoate:CoA ligase (AMP-forming), EC 6.2.1.26
   ATP + CoA + H+ + Succinylbenzoate → PPi + AMP + Succinylbenzoyl-CoA  (cytosol)

Subsystem: Ubiquinone and other terpenoid-quinone biosynthesis